Regulon: glysoja_011449 targets (part 2 of 2)
Species: Glycine soja
Database: PlantRegMap
Method: promoter scan with the factor's binding motif, no further support

Genes with the motif in their promoter, continued:
glysoja_024544, glysoja_031568, glysoja_006262, glysoja_022867, glysoja_038781, glysoja_033715, glysoja_015605, glysoja_025403, glysoja_007942, glysoja_020884, glysoja_034315, glysoja_004356, glysoja_040397, glysoja_028965, glysoja_021075, glysoja_005680, glysoja_024183, glysoja_006301, glysoja_040839, glysoja_023852, glysoja_031048, glysoja_000670, glysoja_037229, glysoja_017928, glysoja_010899,
glysoja_045949, glysoja_008411, glysoja_012865, glysoja_033630, glysoja_017224, glysoja_012211, glysoja_041891, glysoja_040927, glysoja_017255, glysoja_006036, glysoja_006209, glysoja_046039, glysoja_023330, glysoja_017776, glysoja_008288, glysoja_039189, glysoja_022950, glysoja_042655, glysoja_013114, glysoja_028827, glysoja_025909, glysoja_043653, glysoja_028338, glysoja_048888, glysoja_045096,
glysoja_040747, glysoja_032612, glysoja_002854, glysoja_006604, glysoja_006679, glysoja_006069, glysoja_021561, glysoja_000303, glysoja_049685, glysoja_015629, glysoja_004944, glysoja_010907, glysoja_012810, glysoja_006963, glysoja_031920, glysoja_049764, glysoja_047854, glysoja_000117, glysoja_011686, glysoja_022057, glysoja_041690, glysoja_041365, glysoja_004817, glysoja_042448, glysoja_017416,
glysoja_036463, glysoja_037421, glysoja_009877, glysoja_017608, glysoja_025449, glysoja_001713, glysoja_007524, glysoja_049668, glysoja_020159, glysoja_031942, glysoja_050006, glysoja_029430, glysoja_000680, glysoja_004361, glysoja_007895, glysoja_011219, glysoja_011432, glysoja_007679, glysoja_002277, glysoja_029503, glysoja_040855, glysoja_020458, glysoja_016150, glysoja_027919, glysoja_026768,
glysoja_041468, glysoja_011111, glysoja_048940, glysoja_044584, glysoja_031416, glysoja_009520, glysoja_004132, glysoja_022627, glysoja_010030, glysoja_032925, glysoja_000858, glysoja_000028, glysoja_035401, glysoja_011291, glysoja_048314, glysoja_000546, glysoja_001636, glysoja_017438, glysoja_014505, glysoja_047727, glysoja_029810, glysoja_040702, glysoja_047366, glysoja_047082, glysoja_027909,
glysoja_023302, glysoja_005405, glysoja_018921, glysoja_004156, glysoja_024463, glysoja_007156, glysoja_006559, glysoja_032093, glysoja_043713, glysoja_036851, glysoja_045303, glysoja_004285, glysoja_008709, glysoja_005785, glysoja_005118, glysoja_019424, glysoja_010361, glysoja_041921, glysoja_035807, glysoja_043945, glysoja_033576, glysoja_037563, glysoja_035351, glysoja_031730, glysoja_013196,
glysoja_044098, glysoja_027257, glysoja_047007, glysoja_029347, glysoja_026617, glysoja_010946, glysoja_046815, glysoja_021681, glysoja_006867, glysoja_039029, glysoja_016110, glysoja_031174, glysoja_021383, glysoja_025325, glysoja_049468, glysoja_011446, glysoja_029208, glysoja_032495, glysoja_014643, glysoja_026495, glysoja_003526, glysoja_022070, glysoja_047661, glysoja_008924, glysoja_045568,
glysoja_029236, glysoja_040049, glysoja_012409, glysoja_038269, glysoja_039440, glysoja_009312, glysoja_044517, glysoja_050229, glysoja_027093, glysoja_011896, glysoja_001879, glysoja_018589, glysoja_017179, glysoja_025042, glysoja_003682, glysoja_049341, glysoja_005741, glysoja_010006, glysoja_008451, glysoja_038345, glysoja_016377, glysoja_046401, glysoja_043654, glysoja_037748, glysoja_019276,
glysoja_021127, glysoja_017457, glysoja_045459, glysoja_044049, glysoja_003993, glysoja_014408, glysoja_015570, glysoja_010147, glysoja_002930, glysoja_019416, glysoja_012607, glysoja_010186, glysoja_021500, glysoja_042097, glysoja_016017, glysoja_036623, glysoja_003616, glysoja_050096, glysoja_023512, glysoja_044690, glysoja_040162, glysoja_011740, glysoja_011363, glysoja_017929, glysoja_018683,
glysoja_013008, glysoja_022725, glysoja_048688, glysoja_048393, glysoja_020392, glysoja_016644, glysoja_014252, glysoja_035470, glysoja_032796, glysoja_044918, glysoja_029977, glysoja_016938, glysoja_032018, glysoja_025729, glysoja_019185, glysoja_008741, glysoja_013645, glysoja_009349, glysoja_032994, glysoja_025421, glysoja_030835, glysoja_031686, glysoja_016397, glysoja_007697, glysoja_030558,
glysoja_008577, glysoja_011372, glysoja_042724, glysoja_004530, glysoja_043146, glysoja_009626, glysoja_024426, glysoja_041693, glysoja_007136, glysoja_000176, glysoja_044717, glysoja_000498, glysoja_047869, glysoja_014488, glysoja_007378, glysoja_040669, glysoja_036684, glysoja_025796, glysoja_000245, glysoja_027907, glysoja_002181, glysoja_013478, glysoja_042427, glysoja_021897, glysoja_003200,
glysoja_000587, glysoja_000255, glysoja_016231, glysoja_008968, glysoja_030986, glysoja_046997, glysoja_039991, glysoja_020244, glysoja_003525, glysoja_001752, glysoja_031343, glysoja_049025, glysoja_021962, glysoja_010930, glysoja_047196, glysoja_044219, glysoja_012013, glysoja_042416, glysoja_035995, glysoja_029438, glysoja_044582, glysoja_047631, glysoja_039927, glysoja_033524, glysoja_015926,
glysoja_025200, glysoja_037594, glysoja_042728, glysoja_035846, glysoja_013391, glysoja_049697, glysoja_022016, glysoja_025734, glysoja_006480, glysoja_004433, glysoja_015938, glysoja_030726, glysoja_010995, glysoja_042866, glysoja_031606, glysoja_002916, glysoja_016007, glysoja_038020, glysoja_013686, glysoja_040177, glysoja_035237, glysoja_000138, glysoja_045250, glysoja_025974, glysoja_044241,
glysoja_004053, glysoja_037333, glysoja_017361, glysoja_043847, glysoja_042868, glysoja_025545, glysoja_043365, glysoja_039641, glysoja_001183, glysoja_020311, glysoja_046552, glysoja_000369, glysoja_002660, glysoja_045755, glysoja_043750, glysoja_011768, glysoja_041525, glysoja_027467, glysoja_021254, glysoja_016089, glysoja_007738, glysoja_010592, glysoja_022228, glysoja_009730, glysoja_017134,
glysoja_011256, glysoja_045545, glysoja_004288, glysoja_041627, glysoja_036386, glysoja_009561, glysoja_020735, glysoja_036535, glysoja_011921, glysoja_028379, glysoja_049339, glysoja_048565, glysoja_002546, glysoja_048879, glysoja_028973, glysoja_047403, glysoja_044502, glysoja_021660, glysoja_029754, glysoja_047506, glysoja_035334, glysoja_018384, glysoja_047057, glysoja_018827, glysoja_025825,
glysoja_002094, glysoja_041277, glysoja_029493, glysoja_010225, glysoja_010966, glysoja_017227, glysoja_003292, glysoja_050098, glysoja_029663, glysoja_043241, glysoja_035055, glysoja_018137, glysoja_004073, glysoja_038696, glysoja_019706, glysoja_036939, glysoja_004401, glysoja_027957, glysoja_027107, glysoja_005650, glysoja_039773, glysoja_035650, glysoja_030954, glysoja_028684, glysoja_039192,
glysoja_027974, glysoja_019087, glysoja_018303, glysoja_047796, glysoja_036098, glysoja_021255, glysoja_042190, glysoja_020818, glysoja_021154, glysoja_018572, glysoja_032881, glysoja_034547, glysoja_004162, glysoja_049041, glysoja_038971, glysoja_022774, glysoja_032666, glysoja_003588, glysoja_041132, glysoja_021721, glysoja_013912, glysoja_032706, glysoja_014541, glysoja_023350, glysoja_008710,
glysoja_048165, glysoja_005778, glysoja_035003, glysoja_042994, glysoja_029247, glysoja_021156, glysoja_020852, glysoja_004416, glysoja_003323, glysoja_012304, glysoja_006015, glysoja_046694, glysoja_000764, glysoja_016117, glysoja_025219, glysoja_021141, glysoja_002417, glysoja_049229, glysoja_034933, glysoja_036180, glysoja_014640, glysoja_014045, glysoja_009297, glysoja_039090, glysoja_008680,
glysoja_045214, glysoja_041981, glysoja_026484, glysoja_044600, glysoja_033459, glysoja_045211, glysoja_019484, glysoja_009064, glysoja_001099, glysoja_015641, glysoja_010214, glysoja_045200, glysoja_017862, glysoja_011376, glysoja_008278, glysoja_039726, glysoja_029306, glysoja_034143, glysoja_015327, glysoja_018579, glysoja_037116, glysoja_015802, glysoja_041825, glysoja_042686, glysoja_012948,
glysoja_020819, glysoja_010283, glysoja_036218, glysoja_018528, glysoja_044943, glysoja_047340, glysoja_018309, glysoja_003092, glysoja_034355, glysoja_049050, glysoja_002925, glysoja_034920, glysoja_026509, glysoja_011933, glysoja_029598, glysoja_012953, glysoja_020359, glysoja_034628, glysoja_016173, glysoja_029172, glysoja_036759, glysoja_016979, glysoja_007766, glysoja_002615, glysoja_004958,
glysoja_013764, glysoja_034971, glysoja_021562, glysoja_040471, glysoja_013077, glysoja_004760, glysoja_018846, glysoja_025124, glysoja_028519, glysoja_031583, glysoja_023009, glysoja_002718, glysoja_011657, glysoja_005026, glysoja_049671, glysoja_031284, glysoja_031500, glysoja_046689, glysoja_020964, glysoja_044931, glysoja_011062, glysoja_038597, glysoja_014637, glysoja_033105, glysoja_009844,
glysoja_038673, glysoja_019047, glysoja_034873, glysoja_020209, glysoja_009925, glysoja_018865, glysoja_031178, glysoja_036429, glysoja_019661, glysoja_049076, glysoja_049722, glysoja_016606, glysoja_037318, glysoja_018767, glysoja_012473, glysoja_036670, glysoja_044087, glysoja_026587, glysoja_011498, glysoja_015217, glysoja_025579, glysoja_010597, glysoja_033276, glysoja_017661, glysoja_047184,
glysoja_001724, glysoja_008224, glysoja_012611, glysoja_044190, glysoja_005224, glysoja_032689, glysoja_036631, glysoja_028199, glysoja_023858, glysoja_031291, glysoja_039744, glysoja_042492, glysoja_006441, glysoja_008357, glysoja_036846, glysoja_042602, glysoja_007492, glysoja_031812, glysoja_012087, glysoja_045202, glysoja_004510, glysoja_045395, glysoja_004943, glysoja_045663, glysoja_039257,
glysoja_000449, glysoja_023738, glysoja_044161, glysoja_041871, glysoja_048884, glysoja_014988, glysoja_044420, glysoja_038623, glysoja_018628, glysoja_047623, glysoja_016977, glysoja_018547, glysoja_048412, glysoja_014525, glysoja_042779, glysoja_009600, glysoja_005491, glysoja_004611, glysoja_004907, glysoja_022913, glysoja_049022, glysoja_043652, glysoja_038995, glysoja_016913, glysoja_004257,
glysoja_027932, glysoja_024422, glysoja_032218, glysoja_012742, glysoja_043398, glysoja_035994, glysoja_041836, glysoja_034796, glysoja_024558, glysoja_019662, glysoja_036991, glysoja_016530, glysoja_013182, glysoja_015786, glysoja_041931, glysoja_041106, glysoja_003318, glysoja_027351, glysoja_020109, glysoja_026224, glysoja_004710, glysoja_017823, glysoja_047500, glysoja_043569, glysoja_026384,
glysoja_027156, glysoja_013048, glysoja_042661, glysoja_037498, glysoja_044669, glysoja_044789, glysoja_030507, glysoja_016272, glysoja_037634, glysoja_033679, glysoja_017343, glysoja_022480, glysoja_036694, glysoja_027940, glysoja_006919, glysoja_029168, glysoja_013738, glysoja_039875, glysoja_022397, glysoja_034840, glysoja_020643, glysoja_001008, glysoja_041034, glysoja_003393, glysoja_043520,
glysoja_044861, glysoja_013347, glysoja_001631, glysoja_041243, glysoja_047770, glysoja_023764, glysoja_033030, glysoja_017999, glysoja_037664, glysoja_006330, glysoja_036235, glysoja_020988, glysoja_025053, glysoja_033969, glysoja_039191, glysoja_028905, glysoja_004908, glysoja_008669, glysoja_047885, glysoja_039315, glysoja_005065, glysoja_031704, glysoja_012707, glysoja_049364, glysoja_010883,
glysoja_042546, glysoja_046914, glysoja_003565, glysoja_004047, glysoja_035856, glysoja_039975, glysoja_017495, glysoja_009020, glysoja_004072, glysoja_010878, glysoja_028666, glysoja_026852, glysoja_034980, glysoja_023781, glysoja_008806, glysoja_031250, glysoja_002367, glysoja_007447, glysoja_039356, glysoja_023828, glysoja_013811, glysoja_042920, glysoja_029052, glysoja_012900, glysoja_036249,
glysoja_019516, glysoja_047015, glysoja_036175, glysoja_047135, glysoja_020851, glysoja_016020, glysoja_028974, glysoja_023980, glysoja_031089, glysoja_027381, glysoja_019208, glysoja_025104, glysoja_047919, glysoja_041804, glysoja_044108, glysoja_040566, glysoja_007212, glysoja_049399, glysoja_022529, glysoja_028152, glysoja_008926, glysoja_031442, glysoja_046348, glysoja_044658, glysoja_044774,
glysoja_009043, glysoja_044196, glysoja_036486, glysoja_024668, glysoja_020553, glysoja_038258, glysoja_041538, glysoja_003342, glysoja_016275, glysoja_013176, glysoja_027171, glysoja_037974, glysoja_032330, glysoja_004494, glysoja_004514, glysoja_037762, glysoja_026885, glysoja_012921, glysoja_047181, glysoja_044676, glysoja_043178, glysoja_041692, glysoja_009304, glysoja_040503, glysoja_036659,
glysoja_044389, glysoja_042495, glysoja_013327, glysoja_044819, glysoja_047429, glysoja_024903, glysoja_023857, glysoja_036512, glysoja_017956, glysoja_046505, glysoja_013830, glysoja_000307, glysoja_020515, glysoja_022487, glysoja_021865, glysoja_028604, glysoja_040123, glysoja_022699, glysoja_048396, glysoja_029919, glysoja_043933, glysoja_047174, glysoja_040778, glysoja_030115, glysoja_023981,
glysoja_049066, glysoja_048784, glysoja_028082, glysoja_016256, glysoja_017330, glysoja_001996, glysoja_006439, glysoja_042783, glysoja_035567, glysoja_021422, glysoja_002719, glysoja_039714, glysoja_002325, glysoja_048318, glysoja_036847, glysoja_017160, glysoja_030318, glysoja_007611, glysoja_049744, glysoja_034513, glysoja_040946, glysoja_000244, glysoja_040576, glysoja_009118, glysoja_048916,
glysoja_015596, glysoja_046926, glysoja_044401, glysoja_016407, glysoja_021741, glysoja_038594, glysoja_025311, glysoja_043153, glysoja_015933, glysoja_008978, glysoja_033349, glysoja_012100, glysoja_034737, glysoja_014724, glysoja_038764, glysoja_005933, glysoja_046530, glysoja_046168, glysoja_026252, glysoja_016930, glysoja_043681, glysoja_025175, glysoja_007266, glysoja_028697, glysoja_010836,
glysoja_046159, glysoja_046786, glysoja_048929, glysoja_000658, glysoja_047704, glysoja_035193, glysoja_029916, glysoja_031913, glysoja_036293, glysoja_008558, glysoja_014721, glysoja_033153, glysoja_009577, glysoja_005834, glysoja_001647, glysoja_042778, glysoja_026440, glysoja_015251, glysoja_049289, glysoja_017507, glysoja_010355, glysoja_047923, glysoja_000308, glysoja_024064, glysoja_046244,
glysoja_050181, glysoja_034727, glysoja_036483, glysoja_025905, glysoja_039683, glysoja_001717, glysoja_041677, glysoja_007899, glysoja_021811, glysoja_013500, glysoja_044413, glysoja_010953, glysoja_022129, glysoja_016675, glysoja_036200, glysoja_021842, glysoja_014692, glysoja_029982, glysoja_003909, glysoja_050047, glysoja_003886, glysoja_009722, glysoja_028006, glysoja_005132, glysoja_024597,
glysoja_007431, glysoja_036439, glysoja_044016, glysoja_034766, glysoja_037845, glysoja_030165, glysoja_048374, glysoja_024737, glysoja_047686, glysoja_026477, glysoja_040340, glysoja_037746, glysoja_006519, glysoja_025733, glysoja_036143, glysoja_037680, glysoja_029546, glysoja_003191, glysoja_032724, glysoja_021371, glysoja_021604, glysoja_045391, glysoja_028562, glysoja_017085, glysoja_026830,
glysoja_025103, glysoja_046625, glysoja_045329, glysoja_001905, glysoja_020646, glysoja_003980, glysoja_037257, glysoja_047579, glysoja_016733, glysoja_014569, glysoja_013464, glysoja_027765, glysoja_012779, glysoja_049715, glysoja_014273, glysoja_038270, glysoja_034692, glysoja_042189, glysoja_032242, glysoja_044753, glysoja_039620, glysoja_028179, glysoja_034361, glysoja_049438, glysoja_029653,
glysoja_024058, glysoja_044509, glysoja_021004, glysoja_010988, glysoja_044957, glysoja_000549, glysoja_013247, glysoja_016079, glysoja_032391, glysoja_016032, glysoja_047712, glysoja_001584, glysoja_021438, glysoja_038389, glysoja_014050, glysoja_027737, glysoja_036455, glysoja_029887, glysoja_020144, glysoja_044134, glysoja_038820, glysoja_023707, glysoja_033663, glysoja_012389, glysoja_036310,
glysoja_032966, glysoja_027528, glysoja_009073, glysoja_021374, glysoja_007018, glysoja_039534, glysoja_027819, glysoja_044869, glysoja_049817, glysoja_025571, glysoja_009419, glysoja_038392, glysoja_026410, glysoja_048507, glysoja_034912, glysoja_011206, glysoja_025927, glysoja_044560, glysoja_039913, glysoja_025688, glysoja_008349, glysoja_002869, glysoja_015260, glysoja_038704, glysoja_037335,
glysoja_001988, glysoja_023743, glysoja_030321, glysoja_034940, glysoja_015423, glysoja_048650, glysoja_029932, glysoja_015746, glysoja_007827, glysoja_040869, glysoja_001181, glysoja_017043, glysoja_041625, glysoja_016942, glysoja_013243, glysoja_013256, glysoja_021084, glysoja_004678, glysoja_028742, glysoja_028988, glysoja_023859, glysoja_029164, glysoja_012402, glysoja_047986, glysoja_039767,
glysoja_027008, glysoja_041460, glysoja_035056, glysoja_001804, glysoja_037696, glysoja_028480, glysoja_023569, glysoja_041629, glysoja_014044, glysoja_004521, glysoja_009827, glysoja_019454, glysoja_008631, glysoja_007573, glysoja_012190, glysoja_028260, glysoja_005087, glysoja_012502, glysoja_009346, glysoja_007680, glysoja_035519, glysoja_006288, glysoja_026831, glysoja_031584, glysoja_007215,
glysoja_032356, glysoja_036150, glysoja_015787, glysoja_028810, glysoja_028757, glysoja_049441, glysoja_002244, glysoja_024999, glysoja_040619, glysoja_005200, glysoja_039362, glysoja_007988, glysoja_019739, glysoja_012924, glysoja_039427, glysoja_033292, glysoja_013614, glysoja_045403, glysoja_008257, glysoja_042979, glysoja_034459, glysoja_049069, glysoja_032798, glysoja_033134, glysoja_004468,
glysoja_002333, glysoja_021311, glysoja_033389, glysoja_026385, glysoja_009849, glysoja_043384, glysoja_003348, glysoja_038925, glysoja_025842, glysoja_047969, glysoja_048430, glysoja_031175, glysoja_000476, glysoja_004032, glysoja_048541, glysoja_012861, glysoja_018231, glysoja_043910, glysoja_040320, glysoja_016396, glysoja_033400, glysoja_029113, glysoja_013711, glysoja_033656, glysoja_029990,
glysoja_018693, glysoja_031281, glysoja_014664, glysoja_049274, glysoja_034701, glysoja_023984, glysoja_049287, glysoja_035467, glysoja_011812, glysoja_024535, glysoja_021398, glysoja_032195, glysoja_045461, glysoja_006040, glysoja_019469, glysoja_036654, glysoja_004394, glysoja_045179, glysoja_007618, glysoja_034258, glysoja_018936, glysoja_042613, glysoja_041121, glysoja_026175, glysoja_023800,
glysoja_049884, glysoja_030171, glysoja_013056, glysoja_014353, glysoja_000259, glysoja_045771, glysoja_026579, glysoja_029900, glysoja_008702, glysoja_046379, glysoja_033556, glysoja_008481, glysoja_021103, glysoja_006453, glysoja_022807, glysoja_018347, glysoja_024885, glysoja_021046, glysoja_023326, glysoja_009931, glysoja_003863, glysoja_002837, glysoja_035399, glysoja_026133, glysoja_021607,
glysoja_047337, glysoja_048764, glysoja_009696, glysoja_007653, glysoja_000008, glysoja_046790, glysoja_003817, glysoja_027030, glysoja_034626, glysoja_010395, glysoja_044339, glysoja_026146, glysoja_012912, glysoja_032815, glysoja_014460, glysoja_049628, glysoja_031380, glysoja_026067, glysoja_005603, glysoja_050050, glysoja_005735, glysoja_008358, glysoja_018353, glysoja_007333, glysoja_037973,
glysoja_017551, glysoja_019494, glysoja_004099, glysoja_019614, glysoja_004648, glysoja_026933, glysoja_010452, glysoja_034709, glysoja_032490, glysoja_003199, glysoja_032664, glysoja_049262, glysoja_001739, glysoja_043096, glysoja_042456, glysoja_039019, glysoja_001462, glysoja_034165, glysoja_046615, glysoja_037889, glysoja_011945, glysoja_041899, glysoja_021134, glysoja_017165, glysoja_016345,
glysoja_048476, glysoja_029646, glysoja_036428, glysoja_005773, glysoja_014974, glysoja_002516, glysoja_011957, glysoja_012493, glysoja_013139, glysoja_027420, glysoja_004316, glysoja_017188, glysoja_031102, glysoja_029585, glysoja_020637, glysoja_034097, glysoja_026614, glysoja_019795, glysoja_042194, glysoja_047738, glysoja_007753, glysoja_036785, glysoja_024228, glysoja_010662, glysoja_050294,
glysoja_013525, glysoja_044286, glysoja_010634, glysoja_034683, glysoja_010357, glysoja_041408, glysoja_019377, glysoja_044271, glysoja_049530, glysoja_002610, glysoja_025918, glysoja_021193, glysoja_027372, glysoja_021555, glysoja_042691, glysoja_031487, glysoja_006001, glysoja_026284, glysoja_046739, glysoja_014127, glysoja_002966, glysoja_029790, glysoja_049972, glysoja_000472, glysoja_046839,
glysoja_006440, glysoja_028354, glysoja_041537, glysoja_019118, glysoja_039749, glysoja_035874, glysoja_021088, glysoja_024330, glysoja_023901, glysoja_035304, glysoja_004399, glysoja_028776, glysoja_038754, glysoja_034371, glysoja_034866, glysoja_032118, glysoja_008252, glysoja_033366, glysoja_005819, glysoja_021068, glysoja_016339, glysoja_020176, glysoja_031479, glysoja_012488, glysoja_039828,
glysoja_005358, glysoja_028541, glysoja_017713, glysoja_026576, glysoja_019148, glysoja_012325, glysoja_012593, glysoja_014785, glysoja_034481, glysoja_034823, glysoja_018186, glysoja_037281, glysoja_039461, glysoja_029467, glysoja_035679, glysoja_034360, glysoja_041885, glysoja_028214, glysoja_009501, glysoja_024599, glysoja_040413
